A KEGG organism pathway
Organism: Thermodesulfobium acidiphilum (Prokaryotes > Bacteria > Thermodesulfobiota > Thermodesulfobium)
Derived from the reference map by orthology, which does not show that the pathway is active here.
Only part of this genome's gene assignments is listed here.

## Reactions
  Propanoyl-CoA <=> Propionyladenylate. Propionyladenylate + CoA <=> AMP + Propanoyl-CoA (R00926, EC 6.2.1.1). Catalysed by acetyl-CoA synthetase: TDSAC_0096, TDSAC_0840, TDSAC_1233, TDSAC_1607.
  Propionyladenylate <=> Propanoate. ATP + Propanoate <=> Diphosphate + Propionyladenylate (R01354, EC 6.2.1.1). Catalysed by acetyl-CoA synthetase: TDSAC_0096, TDSAC_0840, TDSAC_1233, TDSAC_1607.
  Propanoate <=> Propanoyl-CoA. ATP + Propanoate + CoA <=> ADP + Orthophosphate + Propanoyl-CoA (R00920, EC 6.2.1.13). Catalysed by acetate---CoA ligase (ADP-forming): TDSAC_0337, TDSAC_1401.
  Propanoyl-CoA => 2-Oxobutanoate. 2 Oxidized ferredoxin + 2-Oxobutanoate + CoA <=> 2 Reduced ferredoxin + Propanoyl-CoA + CO2 + 2 H+ (R01199, EC 1.2.7.1). Catalysed by pyruvate ferredoxin oxidoreductase alpha subunit: TDSAC_0471; pyruvate ferredoxin oxidoreductase beta subunit: TDSAC_0472; pyruvate ferredoxin oxidoreductase delta subunit: TDSAC_0470; pyruvate ferredoxin oxidoreductase gamma subunit: TDSAC_0469.
  Enzyme N6-(dihydrolipoyl)lysine => Enzyme N6-(lipoyl)lysine. Enzyme N6-(dihydrolipoyl)lysine + NAD+ <=> Enzyme N6-(lipoyl)lysine + NADH + H+ (R07618, EC 1.8.1.4). Catalysed by dihydrolipoyl dehydrogenase: TDSAC_1121.
  beta-Alanine <=> 3-Oxopropanoate. beta-Alanine + 2-Oxoglutarate <=> 3-Oxopropanoate + L-Glutamate (R00908, EC 2.6.1.19). Catalysed by 4-aminobutyrate aminotransferase / (S)-3-amino-2-methylpropionate transaminase / 5-aminovalerate transaminase: TDSAC_0147.
  Acetyl-CoA => Malonyl-CoA. ATP + Acetyl-CoA + HCO3- <=> ADP + Orthophosphate + Malonyl-CoA (R00742, EC 6.4.1.2). Catalysed by acetyl-CoA carboxylase, biotin carboxylase subunit: TDSAC_0107; acetyl-CoA carboxylase carboxyl transferase subunit alpha: TDSAC_1329; acetyl-CoA carboxylase carboxyl transferase subunit beta: TDSAC_1330; acetyl-CoA carboxylase biotin carboxyl carrier protein: TDSAC_0106.
  Succinate <=> Succinyl-CoA. ATP + Succinate + CoA <=> ADP + Orthophosphate + Succinyl-CoA (R00405, EC 6.2.1.5). Catalysed by succinyl-CoA synthetase alpha subunit: TDSAC_0770; succinyl-CoA synthetase beta subunit: TDSAC_0769.
  Methylglyoxal => Hydroxyacetone. Methylglyoxal + NADH + H+ <=> Hydroxyacetone + NAD+ (R10718, EC 1.1.1.-). Catalysed by methylglyoxal reductase: TDSAC_0527.

The pathway described above: Propanoate metabolism - Thermodesulfobium acidiphilum
KEGG pathway taci00640
Class: Metabolism > Carbohydrate metabolism
